O-Antigen repeat unit biosynthesis - Streptomyces rochei
KEGG pathway srj00542
Organism: Streptomyces rochei (Prokaryotes > Bacteria > Actinomycetota > Streptomyces)
Projected from a reference pathway through KEGG orthologs, so not all of it need apply to this organism.
Class: Metabolism > Glycan biosynthesis and metabolism

O-antigen is a repetitive glycan polymer synthesized as the most variable part in the lipopolysaccharide (LPS) biosynthesis (map00541). Structural diversity of O-antigen repeat units results from genetic diversity as summarized here for completely sequenced Escherichia coli genomes, many of which are for pathogenic strains.

Genes
- SRO_2472: undecaprenyl\/decaprenyl-phosphate alpha-N-acetylglucosaminyl 1-phosphate transferase [K02851; EC 2.7.8.33, 2.7.8.35]
- SRO_3498: undecaprenyl\/decaprenyl-phosphate alpha-N-acetylglucosaminyl 1-phosphate transferase [K02851; EC 2.7.8.33, 2.7.8.35]
